A KEGG organism pathway
Organism: Pieris napi (green-veined white) (Eukaryotes > Animals > Insects > Lepidoptera)
Projected from a reference pathway through KEGG orthologs, so not all of it need apply to this organism.

[Interactions and regulation (reference wiring, genes placed by orthology)]
- Ctu1 activates Ctu2.
- Nfs1 activates Uba4.
- Urm1 activates Uba4.
- Mocs2B binds Uba4 and Mocs2A.

[Genes]
- Nfs1 (125056509): cysteine desulfurase, mitochondrial [K04487; EC 2.8.1.7]
- Urm1 (125061391): ubiquitin-related modifier 1 homolog [K12161]
- Uba4 (125061149): adenylyltransferase and sulfurtransferase MOCS3 [K11996; EC 2.7.7.80, 2.8.1.11]
- Ctu1 (125049871): cytoplasmic tRNA 2-thiolation protein 1 [K14168; EC 2.7.7.-]
- Ctu2 (125050345): cytoplasmic tRNA 2-thiolation protein 2 [K14169]
- Mocs2A (125054487): molybdopterin synthase sulfur carrier subunit [K21232]
- Mocs2B (125054486): molybdopterin synthase catalytic subunit [K03635; EC 2.8.1.12]

This pathway is Sulfur relay system - Pieris napi (green-veined white).
KEGG pathway pnap04122
Class: Genetic Information Processing > Folding, sorting and degradation
